Multi-process regulation > phosphatidylinositol and inositol phosphate system > biosynthesis > myo-inositol-1-phosphate synthase (MIPS)
Selaginella moellendorffii, MapMan bin assignment (PLAZA 5.0)

Identifier: 27.5.1.3
Parent bin: Multi-process regulation > phosphatidylinositol and inositol phosphate system > biosynthesis

Genes assigned to this bin (1):
- SMO364G0721
